# Solute transport > carrier-mediated transport > APC-type transporter superfamily > AAAP-type transporter activities > amino acid transporter *(LHT1/2/++)

Organism: Solanum tuberosum
Source: MapMan bin assignment (Mercator4 v7, UniTato)

Genes assigned to this bin (12):
- Soltu.DM.01G051570
- Soltu.DM.02G033940
- Soltu.DM.02G033950
- Soltu.DM.03G024420
- Soltu.DM.04G007630
- Soltu.DM.04G034490
- Soltu.DM.04G037400
- Soltu.DM.05G002690
- Soltu.DM.05G010870
- Soltu.DM.10G017830
- Soltu.DM.10G017840
- Soltu.DM.12G019470

Identifier: 24.2.3.4.2
Parent bin: Solute transport > carrier-mediated transport > APC-type transporter superfamily > AAAP-type transporter activities
